EMBL GEMs Eubacterium uniforme ATCC 35992: Glycolysis / Gluconeogenesis
Organism: Eubacterium uniforme ATCC 35992
17 reactions and 22 genes.
The model file names no subsystems; reactions are grouped by the subsystem or pathway that their identifiers have in BiGG, VMH, KEGG or MetaCyc, so a group may be only a fragment of its pathway.

reaction | equation | compartment | EC | gene rule | PMID
Enolase | D-Glycerate 2-phosphate <=> H2O + Phosphoenolpyruvate | cytosol | 4.2.1.11 | WP_078766505.1 | -
Pyruvate kinase | ADP + H+ + Phosphoenolpyruvate => ATP + Pyruvate | cytosol | 2.7.1.40 | WP_078767085.1 | -
L-lactate dehydrogenase | L-Lactate + NAD+ <=> H+ + NADH + Pyruvate | cytosol | 1.1.1.27 | WP_078765923.1 or WP_078766287.1 | -
Phosphoglycerate mutase | D-Glycerate 2-phosphate <=> 3-Phospho-D-glycerate | cytosol | 5.4.2.12 | WP_078765675.1 or WP_078765733.1 or WP_078767082.1 | -
Phosphoglycerate kinase | 3-Phospho-D-glycerate + ATP <=> 3-Phospho-D-glyceroyl phosphate + ADP | cytosol | 2.7.2.3 | WP_078766397.1 | -
Glyceraldehyde-3-phosphate dehydrogenase | Glyceraldehyde 3-phosphate + NAD+ + Phosphate <=> 3-Phospho-D-glyceroyl phosphate + H+ + NADH | cytosol | 1.2.1.59 | WP_078766398.1 | -
Fructose-bisphosphate aldolase | D-Fructose 1,6-bisphosphate <=> Dihydroxyacetone phosphate + Glyceraldehyde 3-phosphate | cytosol | 4.1.2.13 | WP_078765524.1 | -
Triose-phosphate isomerase | Dihydroxyacetone phosphate <=> Glyceraldehyde 3-phosphate | cytosol | 5.3.1.1 | WP_078766396.1 | -
Glucose-6-phosphate phosphatase | D-Glucose 6-phosphate + H2O => D-Glucose + Phosphate | cytosol | 3.1.3.9 | WP_078766134.1 | -
Hexokinase (D-glucose:ATP) | ATP + D-Glucose => ADP + D-Glucose 6-phosphate + H+ | cytosol | 2.7.1.2 | WP_078765848.1 | -
Glucose-6-phosphate isomerase | D-Glucose 6-phosphate <=> D-Fructose 6-phosphate | cytosol | 5.3.1.9 | WP_078765651.1 | -
Phosphofructokinase | ATP + D-Fructose 6-phosphate => ADP + D-Fructose 1,6-bisphosphate + H+ | cytosol | 2.7.1.11 | WP_078765392.1 or WP_078766210.1 | -
1,4-alpha-glucan branching enzyme (glycogen -> bglycogen) | Glycogen => Branching glycogen | cytosol | 2.4.1.18 | WP_078764929.1 | -
Glycogen phosphorylase | Branching glycogen + Phosphate => D-Glucose 1-phosphate | cytosol | 2.4.1.1 | WP_078765826.1 or WP_078766764.1 | -
Glucose-1-phosphate adenylyltransferase | ATP + D-Glucose 1-phosphate + H+ => ADPglucose + Diphosphate | cytosol | 2.7.7.27 | WP_078766614.1 or WP_078766615.1 | -
Glycogen synthase (ADPGlc) | ADPglucose => ADP + Glycogen + H+ | cytosol | 2.4.1.21 | WP_078765069.1 | -
Glycogen phosphorylase | Glycogen + Phosphate => D-Glucose 1-phosphate | cytosol | - | WP_078764929.1 or WP_078765826.1 or WP_078766764.1 | -